# Other glycan degradation - Cyanistes caeruleus (blue tit)
KEGG pathway ccae00511
Organism: Cyanistes caeruleus (blue tit) (Eukaryotes > Animals > Birds > Passeriformes)
The steps and any description are KEGG's general ones. This genome's genes are matched to them by orthology.
Class: Metabolism > Glycan biosynthesis and metabolism

## Genes
  NEU4 (111933729): sialidase-4 [K12357; EC 3.2.1.18]
  NEU2 (111933679): sialidase-2 isoform X1 [K12357; EC 3.2.1.18]
  GLB1 (111923566): beta-galactosidase [K12309; EC 3.2.1.23]
  HEXA (111933915): beta-hexosaminidase subunit alpha [K12373; EC 3.2.1.52]
  HEXB (111940669): beta-hexosaminidase subunit beta isoform X1 [K12373; EC 3.2.1.52]
  HEXD (111937535): hexosaminidase D [K14459; EC 3.2.1.52]
  111936190: hexosaminidase D-like isoform X1 [K14459; EC 3.2.1.52]
  MAN2C1 (111934266): alpha-mannosidase 2C1 isoform X1 [K01191; EC 3.2.1.24]
  MAN2B2 (111928209): epididymis-specific alpha-mannosidase [K12312; EC 3.2.1.24]
  MANBA (111927740): beta-mannosidase isoform X1 [K01192; EC 3.2.1.25]
  ENGASE (111946025): cytosolic endo-beta-N-acetylglucosaminidase [K01227; EC 3.2.1.96]
  FUCA2 (111926765): plasma alpha-L-fucosidase [K01206; EC 3.2.1.51]
  FUCA1 (111938965): tissue alpha-L-fucosidase [K01206; EC 3.2.1.51]
  AGA (111927939): N(4)-(beta-N-acetylglucosaminyl)-L-asparaginase [K01444; EC 3.5.1.26]
  111945009: glucosylceramidase-like [K01201; EC 3.2.1.45]
  111922411: glucosylceramidase-like [K01201; EC 3.2.1.45]
  GBA1 (111939576): glucosylceramidase [K01201; EC 3.2.1.45]
  111940999: non-lysosomal glucosylceramidase-like [K17108; EC 3.2.1.45]
  111941000: non-lysosomal glucosylceramidase-like [K17108; EC 3.2.1.45]

## Related pathways
  N-Glycan biosynthesis; Glycosphingolipid biosynthesis - ganglio series
